Disruption of postsynaptic signaling by CNV
Danio rerio pathway, WikiPathways WP4875
This pathway was inferred from Homo sapiens pathway WP4875.gpml (WP4875_r140145) with a 86.0% conversion rate.
Classified as: autism spectrum disorder; signaling pathway; neuron; schizophrenia

This pathway describes the disruption of postsynaptic signaling due to missing genes caused by copy  number variations (CNVs).

How the pathway is wired (the order is not curated; it follows the arrows of the diagram):
1. rph3aa binds (NRXN2, nrxn1b, nrxn3a)
2. (NRXN2, nrxn1b, nrxn3a) binds (nlgn2a, nlgn1, nlgn3a, nlgn4xa)
3. (nlgn2a, nlgn1, nlgn3a, nlgn4xa) binds ARC complex (dlg2:dlgap1b:dlg1l (dlg1b):ARC complex)
4. ARC - NMDAR complex (shank1:grm1b:stx1a:grin1b:grin2ab:GRIN2B (grin2ba):grin2ca:grin2da:homer1b:dlg1l (dlg1b):dlg2:dlgap1b:camk2b2:CAMK2G:camk2a:camk2d1 complex) binds ryr2b
5. ARC stimulates (mapk3, mapk1)
6. ARC [nucleus] drives transcription or translation of ARC [nucleus] (stimulated by (mapk3, mapk1))
7. ARC [nucleus] -> ARC
8. ARC [nucleus] binds fmr1:cyfip1 complex
9. (camk2a, camk2b2, CAMK2G, camk2d1) drives transcription or translation of (CAMK2G, camk2b2, camk2a, camk2d1) (stimulated by cyfip1)

Also drawn, without a connecting line: Ca²⁺ [vesicle]

Members (31): dlg2, dlgap1b, tjp1b, shank1, grm1b, stx1a, fmr1, grin1b, grin2ab, grin2ba, grin2ca, grin2da, NRXN2, nlgn2a, mapk3, camk2a, camk2b2, nrxn1b, nlgn1, dlg1b, nrxn3a, ryr2b, nlgn3a, nlgn4xa, rph3aa, mapk1, cyfip1, camk2d1, syngap1b, homer1b, ywhag1

Compounds: Ca²⁺

Diagram labels: presynaptic membrane; synaptic cleft; ERK; postsynaptic terminal; cytoskeleton; binds to for transport; nucleus; Schizophrenia (de novo); Schizophrenia (other studies); Autism
References:
- Kirov G et al. (2012) De novo CNV analysis implicates specific abnormalities of postsynaptic signalling complexes in the pathogenesis of schizophrenia. Mol Psychiatry. PMID 22083728